Polypeptide chain elongation in Capnocytophaga cynodegmi

Class: Protein biosynthesis. Proteins placed by automatic annotation (unreviewed entries).

Other members. Genes: efp (CCYN2B_120107, A0A0B7GZU2)
